Benzoate degradation - Gynuella sunshinyii
KEGG pathway gsn00362
Organism: Gynuella sunshinyii (Prokaryotes > Bacteria > other Gammaproteobacteria > Gynuella)
The steps and any description are KEGG's general ones. This genome's genes are matched to them by orthology.
Class: Metabolism > Xenobiotics biodegradation and metabolism

Reactions:
2-Hydroxymuconate <=> gamma-Oxalocrotonate (R03966, EC 5.3.2.6). Catalysed by 4-oxalocrotonate tautomerase: YC6258_04926.
3-Oxoadipyl-CoA => Succinyl-CoA + Acetyl-CoA. Succinyl-CoA + Acetyl-CoA <=> CoA + 3-Oxoadipyl-CoA (R00829, EC 2.3.1.16). Catalysed by acetyl-CoA acyltransferase: YC6258_03326.
3,4-Dihydroxybenzoate => 4-Carboxy-2-hydroxymuconate semialdehyde. 3,4-Dihydroxybenzoate + Oxygen <=> 4-Carboxy-2-hydroxymuconate semialdehyde (R01632, EC 1.13.11.8). Catalysed by protocatechuate 4,5-dioxygenase, alpha chain: YC6258_04093; protocatechuate 4,5-dioxygenase, beta chain: YC6258_04092.
Parapyruvate => Pyruvate. Parapyruvate <=> 2 Pyruvate (R00008, EC 4.1.3.17). Catalysed by 4-hydroxy-4-methyl-2-oxoglutarate aldolase: YC6258_04099.
4-Hydroxybenzoate <=> 3,4-Dihydroxybenzoate. 4-Hydroxybenzoate + Oxygen + NADPH + H+ <=> 3,4-Dihydroxybenzoate + NADP+ + H2O (R01298, EC 1.14.13.2). Catalysed by p-hydroxybenzoate 3-monooxygenase: YC6258_04110.
4-Hydroxybenzoyl-CoA => 4-Hydroxybenzoate. 4-Hydroxybenzoyl-CoA + H2O <=> 4-Hydroxybenzoate + CoA (R01301, EC 3.1.2.23). Catalysed by 4-hydroxybenzoyl-CoA thioesterase: YC6258_02578.
3-Hydroxypimeloyl-CoA => 3-Oxopimeloyl-CoA. 3-Hydroxypimeloyl-CoA + NAD+ <=> 3-Oxopimeloyl-CoA + NADH + H+ (R05305, EC 1.1.1.35). Catalysed by 3-hydroxyacyl-CoA dehydrogenase / enoyl-CoA hydratase / 3-hydroxybutyryl-CoA epimerase / enoyl-CoA isomerase: YC6258_03325.
3-Oxopimeloyl-CoA => Glutaryl-CoA. 3-Oxopimeloyl-CoA + CoA <=> Glutaryl-CoA + Acetyl-CoA (R05586, EC 2.3.1.16). Catalysed by acetyl-CoA acyltransferase: YC6258_03326.
Crotonoyl-CoA => (S)-3-Hydroxybutanoyl-CoA. (S)-3-Hydroxybutanoyl-CoA <=> Crotonoyl-CoA + H2O (R03026, EC 4.2.1.17). Catalysed by 3-hydroxyacyl-CoA dehydrogenase / enoyl-CoA hydratase / 3-hydroxybutyryl-CoA epimerase / enoyl-CoA isomerase: YC6258_03325.
Acetoacetyl-CoA => Acetyl-CoA. 2 Acetyl-CoA <=> CoA + Acetoacetyl-CoA (R00238, EC 2.3.1.16, 2.3.1.9). Catalysed by acetyl-CoA C-acetyltransferase: YC6258_01132; acetyl-CoA acyltransferase: YC6258_03326.
Glutaconyl-1-CoA => Crotonoyl-CoA. Glutaconyl-1-CoA <=> Crotonoyl-CoA + CO2 (R03028, EC 1.3.8.6, 7.2.4.5). Catalysed by carboxybiotin decarboxylase: YC6258_02542.
2-Hydroxy-2-hydropyrone-4,6-dicarboxylate => 2-Pyrone-4,6-dicarboxylate. 2-Hydroxy-2-hydropyrone-4,6-dicarboxylate + NAD+ <=> 2-Pyrone-4,6-dicarboxylate + NADH + H+ (R04278, EC 1.1.1.312). Catalysed by 2-hydroxy-4-carboxymuconate semialdehyde hemiacetal dehydrogenase: YC6258_04095.
2-Pyrone-4,6-dicarboxylate => (1E)-4-Oxobut-1-ene-1,2,4-tricarboxylate. 2-Pyrone-4,6-dicarboxylate + H2O <=> (1E)-4-Oxobut-1-ene-1,2,4-tricarboxylate (R04277, EC 3.1.1.57). Catalysed by 2-pyrone-4,6-dicarboxylate lactonase: YC6258_04097.
(1E)-4-Oxobut-1-ene-1,2,4-tricarboxylate => 4-Carboxy-4-hydroxy-2-oxoadipate. 4-Carboxy-4-hydroxy-2-oxoadipate <=> (1E)-4-Oxobut-1-ene-1,2,4-tricarboxylate + H2O (R04478, EC 4.2.1.83). Catalysed by 4-oxalmesaconate hydratase: YC6258_04966.
4-Carboxy-4-hydroxy-2-oxoadipate <=> Oxaloacetate + Pyruvate (R00350, EC 4.1.3.17). Catalysed by 4-hydroxy-4-methyl-2-oxoglutarate aldolase: YC6258_04099.
(1E)-4-Oxobut-1-ene-1,2,4-tricarboxylate <=> (1E,3E)-4-Hydroxybuta-1,3-diene-1,2,4-tricarboxylate (R07839, EC 5.3.2.8). Catalysed by 4-oxalomesaconate tautomerase: YC6258_04098.
2-Hydroxy-2-hydropyrone-4,6-dicarboxylate => 2-Pyrone-4,6-dicarboxylate. 2-Hydroxy-2-hydropyrone-4,6-dicarboxylate + NADP+ <=> 2-Pyrone-4,6-dicarboxylate + NADPH + H+ (R04279, EC 1.1.1.312). Catalysed by 2-hydroxy-4-carboxymuconate semialdehyde hemiacetal dehydrogenase: YC6258_04095.
